A KEGG organism pathway
Organism: Variovorax boronicumulans (Prokaryotes > Bacteria > Betaproteobacteria > Variovorax)
Genes are placed on KEGG's reference pathway by orthology. The organism may not use every step.

Reaction sequence 1
Step 1: beta-D-Glucose 6-phosphate => D-Glucono-1,5-lactone 6-phosphate. beta-D-Glucose 6-phosphate + NADP+ <=> D-Glucono-1,5-lactone 6-phosphate + NADPH + H+ (R02736, EC 1.1.1.363, 1.1.1.49). Catalysed by glucose-6-phosphate 1-dehydrogenase: zwf (CKY39_05515). Alternatively: beta-D-Glucose 6-phosphate + NAD+ <=> D-Glucono-1,5-lactone 6-phosphate + NADH + H+ (R10907, EC 1.1.1.363). Catalysed by glucose-6-phosphate 1-dehydrogenase: zwf.
Step 2: D-Glucono-1,5-lactone 6-phosphate => 6-Phospho-D-gluconate. D-Glucono-1,5-lactone 6-phosphate + H2O <=> 6-Phospho-D-gluconate (R02035, EC 3.1.1.31). Catalysed by 6-phosphogluconolactonase: CKY39_06460.
Step 3: 6-Phospho-D-gluconate => D-Ribulose 5-phosphate. 6-Phospho-D-gluconate + NADP+ <=> D-Ribulose 5-phosphate + CO2 + NADPH + H+ (R01528, EC 1.1.1.44). Catalysed by 6-phosphogluconate dehydrogenase: CKY39_11595. Alternatively: 6-Phospho-D-gluconate + NAD+ <=> D-Ribulose 5-phosphate + CO2 + NADH + H+ (R10221, EC 1.1.1.343). Catalysed by 6-phosphogluconate dehydrogenase: CKY39_11595.
Step 4: D-Ribulose 5-phosphate <=> D-Xylulose 5-phosphate (R01529, EC 5.1.3.1). Catalysed by ribulose-phosphate 3-epimerase: CKY39_02875.
Step 5: From the product of step 3: D-Ribulose 5-phosphate <=> D-Ribose 5-phosphate. D-Ribose 5-phosphate <=> D-Ribulose 5-phosphate (R01056, EC 5.3.1.6). Catalysed by ribose 5-phosphate isomerase A: CKY39_20225.
Step 6: D-Ribose 5-phosphate + D-Xylulose 5-phosphate <=> Sedoheptulose 7-phosphate + D-Glyceraldehyde 3-phosphate. Sedoheptulose 7-phosphate + D-Glyceraldehyde 3-phosphate <=> D-Ribose 5-phosphate + D-Xylulose 5-phosphate (R01641, EC 2.2.1.1). Catalysed by transketolase: CKY39_03885, CKY39_03890, CKY39_32775.
Step 7: Sedoheptulose 7-phosphate + D-Glyceraldehyde 3-phosphate <=> D-Erythrose 4-phosphate + D-Fructose 6-phosphate (R08575, EC 2.2.1.2). Catalysed by transaldolase: tal (CKY39_05545), CKY39_05605.
Step 8: D-Erythrose 4-phosphate + D-Xylulose 5-phosphate <=> D-Fructose 6-phosphate + D-Glyceraldehyde 3-phosphate. D-Fructose 6-phosphate + D-Glyceraldehyde 3-phosphate <=> D-Erythrose 4-phosphate + D-Xylulose 5-phosphate (R01067, EC 2.2.1.1). Catalysed by transketolase: CKY39_03885, CKY39_03890, CKY39_32775.
Step 9: D-Fructose 6-phosphate <=> alpha-D-Glucose 6-phosphate. alpha-D-Glucose 6-phosphate <=> D-Fructose 6-phosphate (R13199, EC 5.3.1.9). Catalysed by glucose-6-phosphate isomerase: CKY39_05550.
Step 10: alpha-D-Glucose 6-phosphate <=> beta-D-Glucose 6-phosphate (R02739, EC 5.3.1.9). Catalysed by glucose-6-phosphate isomerase: CKY39_05550.

Reaction sequence 2
Step 1: beta-D-Glucose 6-phosphate => D-Glucono-1,5-lactone 6-phosphate. Reaction R02736 (zwf), as in step 1 of reaction sequence 1.
Step 2: D-Glucono-1,5-lactone 6-phosphate => 6-Phospho-D-gluconate. Reaction R02035 (CKY39_06460), as in step 2 of reaction sequence 1.
Step 3: 6-Phospho-D-gluconate => 2-Dehydro-3-deoxy-6-phospho-D-gluconate. 6-Phospho-D-gluconate <=> 2-Dehydro-3-deoxy-6-phospho-D-gluconate + H2O (R02036, EC 4.2.1.12). Catalysed by phosphogluconate dehydratase: CKY39_24250.
Step 4: 2-Dehydro-3-deoxy-6-phospho-D-gluconate <=> D-Glyceraldehyde 3-phosphate + Pyruvate (R05605, EC 4.1.2.14). Catalysed by 2-dehydro-3-deoxyphosphogluconate aldolase / (4S)-4-hydroxy-2-oxoglutarate aldolase: CKY39_24245.

Reaction sequence 3 (genes listed for only part of it)
Step 1: D-Ribulose 5-phosphate + Formaldehyde <=> D-arabino-Hex-3-ulose 6-phosphate. Reaction R05338. No gene is listed for this step.
Step 2: D-arabino-Hex-3-ulose 6-phosphate <=> D-Fructose 6-phosphate. Reaction R05339. No gene is listed for this step.
Step 3: D-Fructose 6-phosphate => D-Fructose 1,6-bisphosphate. ATP + D-Fructose 6-phosphate <=> ADP + D-Fructose 1,6-bisphosphate (R00756, EC 2.7.1.11). Catalysed by ATP-dependent phosphofructokinase / diphosphate-dependent phosphofructokinase: CKY39_02575.
Step 4: D-Fructose 1,6-bisphosphate <=> D-Glyceraldehyde 3-phosphate. D-Fructose 1,6-bisphosphate <=> Glycerone phosphate + D-Glyceraldehyde 3-phosphate (R01068, EC 4.1.2.13). Catalysed by fructose-bisphosphate aldolase, class II: CKY39_31955.

Further reactions
* D-Ribose 5-phosphate <=> 5-Phospho-alpha-D-ribose 1-diphosphate. ATP + D-Ribose 5-phosphate <=> AMP + 5-Phospho-alpha-D-ribose 1-diphosphate (R01049, EC 2.7.6.1). Catalysed by ribose-phosphate pyrophosphokinase: CKY39_27375.
* D-Fructose 6-phosphate <=> D-Fructose 1,6-bisphosphate. Diphosphate + D-Fructose 6-phosphate <=> Orthophosphate + D-Fructose 1,6-bisphosphate (R00764, EC 2.7.1.90). Catalysed by ATP-dependent phosphofructokinase / diphosphate-dependent phosphofructokinase: CKY39_02575.
* D-Fructose 1,6-bisphosphate => D-Fructose 6-phosphate. D-Fructose 1,6-bisphosphate + H2O <=> D-Fructose 6-phosphate + Orthophosphate (R00762, EC 3.1.3.11). Catalysed by fructose-1,6-bisphosphatase I: CKY39_24935.
* alpha-D-Glucose 6-phosphate <=> beta-D-Fructose 6-phosphate (R02740, EC 5.3.1.9). Catalysed by glucose-6-phosphate isomerase: CKY39_05550.
* D-Gluconic acid => 6-Phospho-D-gluconate. ATP + D-Gluconic acid <=> ADP + 6-Phospho-D-gluconate (R01737, EC 2.7.1.12). Catalysed by gluconokinase: CKY39_11590.
* D-Gluconic acid <=> 2-Keto-D-gluconic acid. D-Gluconic acid + NADP+ <=> 2-Keto-D-gluconic acid + NADPH + H+ (R01739, EC 1.1.1.215). Catalysed by glyoxylate/hydroxypyruvate/2-ketogluconate reductase: CKY39_12040.
* 2-Keto-D-gluconic acid => 6-Phospho-2-dehydro-D-gluconate. ATP + 2-Keto-D-gluconic acid <=> ADP + 6-Phospho-2-dehydro-D-gluconate (R02658, EC 2.7.1.13). Catalysed by dehydrogluconokinase: CKY39_13190.
* D-Glucono-1,5-lactone => D-Gluconic acid. D-Glucono-1,5-lactone + H2O <=> D-Gluconic acid (R01519, EC 3.1.1.17). Catalysed by gluconolactonase: CKY39_11855.
* alpha-D-Ribose 1-phosphate <=> D-Ribose 5-phosphate (R01057, EC 5.4.2.2). Catalysed by phosphoglucomutase: CKY39_17605.

The pathway described above: Pentose phosphate pathway - Variovorax boronicumulans
KEGG pathway vbo00030
Class: Metabolism > Carbohydrate metabolism

Modules complete in this genome
* Pentose phosphate pathway (Pentose phosphate cycle) (M00004)
* PRPP biosynthesis, ribose-5P => PRPP (M00005)
* Pentose phosphate pathway, oxidative phase, glucose-6P => ribulose-5P (M00006)
* Pentose phosphate pathway, non-oxidative phase, fructose-6P => ribose-5P (M00007)
* Entner-Doudoroff pathway, glucose-6P => glyceraldehyde-3P + pyruvate (M00008)
